1-deoxy-D-xylulose 5-phosphate biosynthesis in Bailinhaonella thermotolerans

Class: Metabolic intermediate biosynthesis. Proteins placed by automatic annotation (unreviewed entries).

Sub-pathway: 1-deoxy-D-xylulose 5-phosphate from D-glyceraldehyde 3-phosphate and pyruvate
Step 1 of 1: 1-deoxy-D-xylulose-5-phosphate synthase (EC 2.2.1.7). Genes: dxs (D5H75_07050, A0A3A4B219)
  D-glyceraldehyde 3-phosphate + pyruvate + H(+) = 1-deoxy-D-xylulose 5-phosphate + CO2 [RHEA:12605]
